Organism: Psilocybe cf. subviscida. Proteins placed by automatic annotation (unreviewed entries).

Sub-pathway: D-ribose 5-phosphate from D-ribulose 5-phosphate (non-oxidative stage)
Step 1 of 1: ribose-5-phosphate isomerase (EC 5.3.1.6). Genes: D9619_010375 (A0A8H5ASK8)
  aldehydo-D-ribose 5-phosphate = D-ribulose 5-phosphate [RHEA:14657]

Sub-pathway: D-glyceraldehyde 3-phosphate and beta-D-fructose 6-phosphate from D-ribose 5-phosphate and D-xylulose 5-phosphate (non-oxidative stage)
Step 2 of 3: transaldolase (EC 2.2.1.2). Genes: D9619_010298 (A0A8H5ASW0)
  D-sedoheptulose 7-phosphate + D-glyceraldehyde 3-phosphate = D-erythrose 4-phosphate + beta-D-fructose 6-phosphate [RHEA:17053]

Sub-pathway: D-ribulose 5-phosphate from D-glucose 6-phosphate (oxidative stage)
Step 1 of 3: glucose-6-phosphate dehydrogenase (NADP(+)) (EC 1.1.1.49); glucose-6-phosphate dehydrogenase [NAD(P)(+)] (EC 1.1.1.363). Genes: D9619_000921 (A0A8H5BDY6)
  D-glucose 6-phosphate + NADP(+) = 6-phospho-D-glucono-1,5-lactone + NADPH + H(+) [RHEA:15841]
Step 2 of 3: 6-phosphogluconolactonase (EC 3.1.1.31). Genes: D9619_003067 (A0A8H5AXB4)
  6-phospho-D-glucono-1,5-lactone + H2O = 6-phospho-D-gluconate + H(+) [RHEA:12556]
Step 3 of 3: phosphogluconate dehydrogenase (NADP(+)-dependent, decarboxylating) (EC 1.1.1.44). Genes: D9619_003052 (A0A8H5AZD7)
  6-phospho-D-gluconate + NADP(+) = D-ribulose 5-phosphate + CO2 + NADPH [RHEA:10116]

Sub-pathway: D-xylulose 5-phosphate from D-ribulose 5-phosphate (non-oxidative stage)
Step 1 of 1: ribulose-phosphate 3-epimerase (EC 5.1.3.1). Genes: D9619_003461 (A0A8H5EUX5)
  D-ribulose 5-phosphate = D-xylulose 5-phosphate [RHEA:13677]

Not placed at a step:
Other members. Genes: D9619_011943 (A0A8H5B0F0), D9619_009998 (A0A8H5BLD9)

Pathway: pentose phosphate pathway (carbohydrate degradation) in Psilocybe cf. subviscida.
